# Manes.02G089000 targets

Organism: Manihot esculenta
Source: PlantRegMap
Method: promoter motif matches that lie in conserved elements or pass the FunTFBS conservation filter

Targets with a functional binding site (FunTFBS) (15):
Manes.02G166400, Manes.03G141100, Manes.03G178800, Manes.05G161500, Manes.07G132100, Manes.08G030900, Manes.09G136200, Manes.13G021100, Manes.14G156500, Manes.15G010100, Manes.16G111300, Manes.17G046400, Manes.18G058500, Manes.18G095600, Manes.18G103000

Targets with a motif in a conserved element (169):
Manes.01G034300, Manes.01G041500, Manes.01G055200, Manes.01G119900, Manes.01G145600, Manes.01G185900, Manes.01G213000, Manes.01G221100, Manes.01G249200, Manes.01G252800, Manes.01G254700, Manes.01G262900, Manes.01G273000, Manes.01G274500, Manes.02G016200, Manes.02G021500, Manes.02G092200, Manes.02G111800, Manes.02G114900, Manes.02G123100, Manes.02G128000, Manes.02G135000, Manes.02G138800, Manes.02G146000, Manes.02G146500,
Manes.02G149000, Manes.02G158400, Manes.02G158900, Manes.02G182700, Manes.03G005600, Manes.03G023500, Manes.03G031900, Manes.03G065400, Manes.03G114200, Manes.03G129100, Manes.03G132300, Manes.03G133400, Manes.03G154500, Manes.03G181100, Manes.03G186800, Manes.03G188600, Manes.04G000800, Manes.04G003900, Manes.04G006600, Manes.04G011400, Manes.04G026700, Manes.04G030400, Manes.04G121300, Manes.04G131500, Manes.04G153300,
Manes.04G156300, Manes.05G013000, Manes.05G023200, Manes.05G026700, Manes.05G033700, Manes.05G075600, Manes.05G085200, Manes.05G091400, Manes.05G095600, Manes.05G123400, Manes.05G138800, Manes.05G155000, Manes.05G170400, Manes.05G174800, Manes.05G175800, Manes.05G189100, Manes.06G009900, Manes.06G076100, Manes.06G078900, Manes.06G080300, Manes.06G097500, Manes.06G112100, Manes.06G138900, Manes.06G163600, Manes.07G028200,
Manes.07G036800, Manes.07G044500, Manes.07G069900, Manes.07G103600, Manes.07G106300, Manes.07G120300, Manes.07G127000, Manes.07G133500, Manes.08G064200, Manes.08G085700, Manes.08G102800, Manes.08G149100, Manes.08G162000, Manes.09G017900, Manes.09G018900, Manes.09G048400, Manes.09G080600, Manes.09G105800, Manes.09G116200, Manes.09G126500, Manes.09G142800, Manes.09G172300, Manes.09G182800, Manes.09G188700, Manes.10G016100,
Manes.10G033000, Manes.10G039500, Manes.10G090800, Manes.10G099500, Manes.10G129500, Manes.11G006300, Manes.11G099600, Manes.11G139700, Manes.11G155800, Manes.11G162800, Manes.12G051000, Manes.12G051100, Manes.12G067400, Manes.12G128500, Manes.12G130800, Manes.12G152600, Manes.13G029400, Manes.13G044600, Manes.13G066800, Manes.13G094400, Manes.13G113300, Manes.13G147700, Manes.14G012700, Manes.14G016400, Manes.14G016500,
Manes.14G026800, Manes.14G067900, Manes.14G069600, Manes.14G089600, Manes.14G091100, Manes.14G114900, Manes.14G149800, Manes.15G025100, Manes.15G025200, Manes.15G026900, Manes.15G048700, Manes.15G077100, Manes.15G080500, Manes.15G100600, Manes.15G113100, Manes.15G154000, Manes.15G158900, Manes.15G160600, Manes.15G182700, Manes.15G186000, Manes.16G030500, Manes.16G069300, Manes.16G072300, Manes.16G128900, Manes.16G133700,
Manes.17G021900, Manes.17G048200, Manes.17G084400, Manes.17G097100, Manes.17G102000, Manes.18G002800, Manes.18G019600, Manes.18G034700, Manes.18G060000, Manes.18G072100, Manes.18G077200, Manes.18G141700, Manes.18G145300, Manes.S013900, Manes.S034400, Manes.S036900, Manes.S089900, Manes.S099500, Manes.S100700
